Organism: Methyloligella GL2, genome GCF_013341275.1 (Alphaproteobacteria); 4 of 7 orthologous groups of one pathway present.

- Dcd, dCTP deaminase (COG0717; EC 3.5.4.13): HT051_RS14250 (WP_174542650.1, 392 aa)
- Dut, dUTP pyrophosphatase (dUTPase) (COG0756; EC 3.6.1.23): HT051_RS14985 (WP_174542776.1, 152 aa)
- ThyA, Thymidylate synthase (COG0207; EC 2.1.1.45): HT051_RS11250 (WP_208454431.1, 264 aa)
- Tmk, Thymidylate kinase (COG0125; EC 2.7.4.9): HT051_RS08280 (WP_174541595.1, 215 aa)
Not found in this genome: NrdD (COG1328), Dut2 (COG4508), ThyX (COG1351)

Pathway or system: Thymidylate biosynthesis.
